LPS core biosynthesis in Cloacibacillus porcorum

Class: Bacterial outer membrane biogenesis. Proteins placed by automatic annotation (unreviewed entries).

Member: lipid IVA 3-deoxy-D-manno-octulosonic acid transferase (EC 2.4.99.12). Genes: BED41_13270 (A0A1B2I7M9)
  lipid IVA (E. coli) + CMP-3-deoxy-beta-D-manno-octulosonate = alpha-Kdo-(2->6)-lipid IVA (E. coli) + CMP + H(+) [RHEA:28066]
